Organism: Elaeis guineensis
Source: MapMan bin assignment (PLAZA 5.0)

Genes assigned to this bin (1):
- p5.00_sc00016_p0059

MapMan bin: Chromatin organisation > post-translational histone modification > histone lysine methylation > AOD group histone demethylase activities > lysine-specific demethylase (LDL3)
Identifier: 12.3.3.7.2
Parent bin: Chromatin organisation > post-translational histone modification > histone lysine methylation > AOD group histone demethylase activities
